One subsystem of EMBL GEMs Trueperella bernardiae LCDC 89 0504, a genome-scale metabolic model of Trueperella bernardiae LCDC 89 0504: 10 reactions and 11 genes.
The model file names no subsystems; reactions are grouped by the subsystem or pathway that their identifiers have in BiGG, VMH, KEGG or MetaCyc, so a group may be only a fragment of its pathway.

1. Phosphoribosylpyrophosphate synthetase, EC 2.7.6.1
   ATP + Alpha-D-Ribose 5-phosphate ⇌ AMP + H+ + 5-Phospho-alpha-D-ribose 1-diphosphate  (cytosol)
   Genes: QPC17_RS00970

2. ATP phosphoribosyltransferase, EC 2.4.2.17
   ATP + 5-Phospho-alpha-D-ribose 1-diphosphate → Diphosphate + 1-(5-Phosphoribosyl)-ATP  (cytosol)
   Genes: WP_062612467.1

3. Phosphoribosyl-ATP pyrophosphatase, EC 3.6.1.31
   H2O + 1-(5-Phosphoribosyl)-ATP → H+ + Diphosphate + 1-(5-Phosphoribosyl)-AMP  (cytosol)
   Genes: QPC17_RS04295 or hisI

4. Phosphoribosyl-AMP cyclohydrolase, EC 3.5.4.19
   H2O + 1-(5-Phosphoribosyl)-AMP → 1-(5-Phosphoribosyl)-5-[(5-phosphoribosylamino)methylideneamino]imidazole-4-carboxamide  (cytosol)
   Genes: hisI

5. 1-(5-phosphoribosyl)-5-[(5-phosphoribosylamino)methylideneamino)imidazole-4-carboxamide isomerase, EC 5.3.1.16
   1-(5-Phosphoribosyl)-5-[(5-phosphoribosylamino)methylideneamino]imidazole-4-carboxamide ⇌ 5-[(5-phospho-1-deoxyribulos-1-ylamino)methylideneamino]-1-(5-phosphoribosyl)imidazole-4-carboxamide  (cytosol)
   Genes: priA

6. Imidazole-glycerol-3-phosphate synthase, EC 4.1.3.-
   L-Glutamine + 5-[(5-phospho-1-deoxyribulos-1-ylamino)methylideneamino]-1-(5-phosphoribosyl)imidazole-4-carboxamide → 5-Amino-1-(5-Phospho-D-ribosyl)imidazole-4-carboxamide + D-erythro-1-(Imidazol-4-yl)glycerol 3-phosphate + L-Glutamate + H+  (cytosol)
   Genes: WP_062612567.1

7. Imidazoleglycerol-phosphate dehydratase, EC 4.2.1.19
   D-erythro-1-(Imidazol-4-yl)glycerol 3-phosphate → H2O + 3-(Imidazol-4-yl)-2-oxopropyl phosphate  (cytosol)
   Genes: hisB

8. Histidinol-phosphate transaminase, EC 2.6.1.9
   L-Glutamate + 3-(Imidazol-4-yl)-2-oxopropyl phosphate → 2-Oxoglutarate + L-Histidinol phosphate  (cytosol)
   Genes: QPC17_RS05100 or WP_062614169.1

9. Histidinol-phosphatase, EC 3.1.3.15
   H2O + L-Histidinol phosphate → L-Histidinol + Phosphate  (cytosol)
   Genes: QPC17_RS01720

10. Histidinol dehydrogenase, EC 1.1.1.23
   H2O + L-Histidinol + 2 NAD+ → 3 H+ + L-Histidine + 2 NADH  (cytosol)
   Genes: hisD

Genes: WP_062612467.1, hisD, QPC17_RS01720, QPC17_RS05100, WP_062614169.1, WP_062612567.1, hisB, hisI, QPC17_RS04295, priA, QPC17_RS00970

Subsystem: Histidine metabolism